# Ether lipid metabolism - Rhodanobacter thiooxydans
KEGG pathway rth00565
Organism: Rhodanobacter thiooxydans (Prokaryotes > Bacteria > other Gammaproteobacteria > Rhodanobacter)
Derived from the reference map by orthology, which does not show that the pathway is active here.
Class: Metabolism > Lipid metabolism

[Reactions]
  O-1-Alk-1-enyl-2-acyl-sn-glycero-3-phosphoethanolamine => 1-(1-Alkenyl)-sn-glycero-3-phosphoethanolamine. O-1-Alk-1-enyl-2-acyl-sn-glycero-3-phosphoethanolamine + H2O <=> 1-(1-Alkenyl)-sn-glycero-3-phosphoethanolamine + Carboxylate (R07379, EC 3.1.1.4). Catalysed by phospholipase A1/A2: LRK53_13845.
  1-Radyl-2-acyl-sn-glycero-3-phosphocholine => 1-Organyl-2-lyso-sn-glycero-3-phosphocholine. 1-Radyl-2-acyl-sn-glycero-3-phosphocholine + H2O <=> 1-Organyl-2-lyso-sn-glycero-3-phosphocholine + Carboxylate (R07387, EC 3.1.1.4). Catalysed by phospholipase A1/A2: LRK53_13845.
